Organism: Desulfitobacterium hafniense DCB-2. Proteins placed by automatic annotation (unreviewed entries).

Sub-pathway: UDP from UMP (UMPK route)
Step 1 of 1: UMP kinase (EC 2.7.4.22). Genes: pyrH (Dhaf_3707, B8FRG3)
  UMP + ATP = UDP + ADP [RHEA:24400]

Sub-pathway: CTP from UDP
Step 2 of 2: CTP synthase (glutamine hydrolyzing) (EC 6.3.4.2). Genes: pyrG (Dhaf_4844, B8FZ87)
  UTP + L-glutamine + ATP + H2O = CTP + L-glutamate + ADP + phosphate + 2 H(+) [RHEA:26426]
  L-glutamine + H2O = L-glutamate + NH4(+) [RHEA:15889]
  UTP + NH4(+) + ATP = CTP + ADP + phosphate + 2 H(+) [RHEA:16597]

Pathway: CTP biosynthesis via de novo pathway (pyrimidine metabolism) in Desulfitobacterium hafniense DCB-2.
